Lipoprotein biosynthesis (diacylglyceryl transfer) in Hyphomicrobium denitrificans 1NES1

Class: Protein modification. Proteins placed by automatic annotation (unreviewed entries).

Member: phosphatidylglycerol--prolipoprotein diacylglyceryl transferase (EC 2.5.1.145). Genes: lgt (HYPDE_36123, N0BEF8)
  L-cysteinyl-[prolipoprotein] + a 1,2-diacyl-sn-glycero-3-phospho-(1'-sn-glycerol) = an S-1,2-diacyl-sn-glyceryl-L-cysteinyl-[prolipoprotein] + sn-glycerol 1-phosphate + H(+) [RHEA:56712]
